Selenocysteinyl-tRNA(Sec) biosynthesis in Acidaminococcus intestini RyC-MR95

Class: Aminoacyl-tRNA biosynthesis. Proteins placed by automatic annotation (unreviewed entries).

Sub-pathway: L-seryl-tRNA(Sec) from L-serine and tRNA(Sec)
Step 1 of 1: serine--tRNA ligase (EC 6.1.1.11). Genes: serS (Acin_0230, G4Q7D6)
  tRNA(Ser) + L-serine + ATP = L-seryl-tRNA(Ser) + AMP + diphosphate + H(+) [RHEA:12292]
  tRNA(Sec) + L-serine + ATP = L-seryl-tRNA(Sec) + AMP + diphosphate + H(+) [RHEA:42580]
